Organism: Streptantibioticus cattleyicolor NRRL 8057 = DSM 46488. Proteins placed by automatic annotation (unreviewed entries).

Member: molybdopterin molybdotransferase (EC 2.10.1.1). Genes: SCATT_21750 (F8JX81), SCATT_30470 (G8WUC1)
  adenylyl-molybdopterin + molybdate = Mo-molybdopterin + AMP + H(+) [RHEA:35047]
Member: GTP 3',8-cyclase (EC 4.1.99.22). Genes: moaA (SCATT_10150, F8JY04)
  GTP + AH2 + S-adenosyl-L-methionine = (8S)-3',8-cyclo-7,8-dihydroguanosine 5'-triphosphate + 5'-deoxyadenosine + L-methionine + A + H(+) [RHEA:49576]
Member: cyclic pyranopterin monophosphate synthase (EC 4.6.1.17). Genes: moaC (SCATT_21740, F8JX80)
  (8S)-3',8-cyclo-7,8-dihydroguanosine 5'-triphosphate = cyclic pyranopterin phosphate + diphosphate [RHEA:49580]
Other members. Genes: SCATT_21730 (F8JX79)

Pathway: molybdopterin biosynthesis (cofactor biosynthesis) in Streptantibioticus cattleyicolor NRRL 8057 = DSM 46488.
